CDP-diacylglycerol biosynthesis in Marinobacter daqiaonensis

Class: Phospholipid metabolism. Proteins placed by automatic annotation (unreviewed entries).

Sub-pathway: CDP-diacylglycerol from sn-glycerol 3-phosphate
Step 1 of 3: glycerol-3-phosphate 1-O-acyltransferase (EC 2.3.1.15). Genes: plsB (SAMN05216203_2778, A0A1I6J8M8)
  sn-glycerol 3-phosphate + an acyl-CoA = a 1-acyl-sn-glycero-3-phosphate + CoA [RHEA:15325]
Step 3 of 3: phosphatidate cytidylyltransferase (EC 2.7.7.41). Genes: SAMN05216203_0987 (A0A1I6H8P9)
  a 1,2-diacyl-sn-glycero-3-phosphate + CTP + H(+) = a CDP-1,2-diacyl-sn-glycerol + diphosphate [RHEA:16229]
